A KEGG organism pathway
Organism: Aliarcobacter lanthieri (Prokaryotes > Bacteria > Campylobacterota > Aliarcobacter)
The steps and any description are KEGG's general ones. This genome's genes are matched to them by orthology.

[Genes]
- dnaQ1 (ALANTH_0530): DNA polymerase III, epsilon subunit [K02342; EC 2.7.7.7]
- dnaQ2 (ALANTH_0536): DNA polymerase III, epsilon subunit [K02342; EC 2.7.7.7]
- dnaQ3 (ALANTH_0917): DNA polymerase III, epsilon subunit [K02342; EC 2.7.7.7]
- ALANTH_0929: DEDDh 3'-5' exonuclease domain family protein [K02342; EC 2.7.7.7]
- dnaE (ALANTH_0111): DNA polymerase III, alpha subunit [K02337; EC 2.7.7.7]
- dnaX (ALANTH_0337): DNA polymerase III, gamma and tau subunits [K02343; EC 2.7.7.7]
- holB (ALANTH_1306): DNA polymerase III, delta prime subunit [K02341; EC 2.7.7.7]
- holA (ALANTH_0291): DNA polymerase III, delta subunit [K02340; EC 2.7.7.7]
- dnaN (ALANTH_0002): DNA polymerase III, beta subunit [K02338; EC 2.7.7.7]
- dnaB (ALANTH_0715): replicative DNA helicase [K02314; EC 5.6.2.3]
- ALANTH_1111: DNA primase [K02316; EC 2.7.7.101]
- dnaG (ALANTH_1688): DNA primase [K02316; EC 2.7.7.101]
- ssb (ALANTH_0293): single-stranded DNA binding protein [K03111]
- ALANTH_1476: ribonuclease H family protein [K03469; EC 3.1.26.4]
- rnhA (ALANTH_1553): ribonuclease HI [K03469; EC 3.1.26.4]
- rnhB (ALANTH_0694): ribonuclease HII [K03470; EC 3.1.26.4]
- ligA (ALANTH_1077): DNA ligase, NAD-dependent [K01972; EC 6.5.1.2]

The pathway described above: DNA replication - Aliarcobacter lanthieri
KEGG pathway alan03030
Class: Genetic Information Processing > Replication and repair
